Gluconeogenesis in Burkholderia gladioli BSR3

Class: Carbohydrate biosynthesis. Proteins placed by automatic annotation (unreviewed entries).

Member: phosphoenolpyruvate carboxykinase (GTP) (EC 4.1.1.32). Genes: pckG (bgla_1g13120, F2L855)
  oxaloacetate + GTP = phosphoenolpyruvate + GDP + CO2 [RHEA:10388]
Member: fructose-bisphosphatase (EC 3.1.3.11). Genes: fbp (bgla_1g09250, F2LAW0)
  beta-D-fructose 1,6-bisphosphate + H2O = beta-D-fructose 6-phosphate + phosphate [RHEA:11064]
Member: pyruvate, water dikinase (EC 2.7.9.2). Genes: bgla_1g25510 (F2LFK5)
  pyruvate + ATP + H2O = phosphoenolpyruvate + AMP + phosphate + 2 H(+) [RHEA:11364]
Member: glucose-6-phosphate isomerase (EC 5.3.1.9). Genes: pgi (bgla_1g23850, F2LDT7)
  alpha-D-glucose 6-phosphate = beta-D-fructose 6-phosphate [RHEA:11816]
Member: triose-phosphate isomerase (EC 5.3.1.1). Genes: tpiA (bgla_1g29310, F2LDY9)
  D-glyceraldehyde 3-phosphate = dihydroxyacetone phosphate [RHEA:18585]
